2-deoxy-D-ribose 1-phosphate degradation in Vulcanisaeta moutnovskia 768-28

Class: Carbohydrate degradation. Proteins placed by automatic annotation (unreviewed entries).

Sub-pathway: D-glyceraldehyde 3-phosphate and acetaldehyde from 2-deoxy-alpha-D-ribose 1-phosphate
Step 2 of 2: deoxyribose-phosphate aldolase (EC 4.1.2.4). Genes: deoC (VMUT_0857, F0QWU9)
  2-deoxy-D-ribose 5-phosphate = D-glyceraldehyde 3-phosphate + acetaldehyde [RHEA:12821]
